Organism: Oryza sativa Kitaake
Source: MapMan bin assignment (PLAZA 5.0)

Factor (1):
OsKitaake03g173700

PES-BOP1-WDR12 (PeBoW) complex (3):
OsKitaake03g302700, OsKitaake07g121200, OsKitaake07g218500

ARPF2-ARRS1 complex (4):
OsKitaake01g185800, OsKitaake04g316000, OsKitaake06g028700, OsKitaake05g219600

Factor (2):
OsKitaake10g002400, OsKitaake11g184700

Factor (3):
OsKitaake05g104800, OsKitaake07g111300, OsKitaake09g138100

Regulatory GTPase (2):
OsKitaake06g067100, OsKitaake07g007301

Regulatory GTPase (1):
OsKitaake03g178300

Factor (2):
OsKitaake03g396600, OsKitaake03g378400

Factor (1):
OsKitaake07g155100

Factor (1):
OsKitaake06g025600

Factor (1):
OsKitaake07g139100

Factor (1):
OsKitaake05g135700

Factor (1):
OsKitaake08g150100

Factor (1):
OsKitaake05g032400

Regulatory GTPase (1):
OsKitaake01g172200

MapMan bin: Protein biosynthesis > ribosome biogenesis > large ribosomal subunit (LSU) > LSU processome > pre-60S ribosomal subunit nuclear assembly
Identifier: 17.1.2.2.1
Parent bin: Protein biosynthesis > ribosome biogenesis > large ribosomal subunit (LSU) > LSU processome
Child terms with annotated genes: Protein biosynthesis > ribosome biogenesis > large ribosomal subunit (LSU) > LSU processome > pre-60S ribosomal subunit nuclear assembly > assembly factor (SSF1) (1); Protein biosynthesis > ribosome biogenesis > large ribosomal subunit (LSU) > LSU processome > pre-60S ribosomal subunit nuclear assembly > PES-BOP1-WDR12 (PeBoW) complex (3); Protein biosynthesis > ribosome biogenesis > large ribosomal subunit (LSU) > LSU processome > pre-60S ribosomal subunit nuclear assembly > ARPF2-ARRS1 assembly complex (4); Protein biosynthesis > ribosome biogenesis > large ribosomal subunit (LSU) > LSU processome > pre-60S ribosomal subunit nuclear assembly > assembly factor (NLE) (2); Protein biosynthesis > ribosome biogenesis > large ribosomal subunit (LSU) > LSU processome > pre-60S ribosomal subunit nuclear assembly > assembly factor (RID3) (3); Protein biosynthesis > ribosome biogenesis > large ribosomal subunit (LSU) > LSU processome > pre-60S ribosomal subunit nuclear assembly > regulatory GTPase (NOG1) (2); Protein biosynthesis > ribosome biogenesis > large ribosomal subunit (LSU) > LSU processome > pre-60S ribosomal subunit nuclear assembly > regulatory GTPase (NUG2) (1); Protein biosynthesis > ribosome biogenesis > large ribosomal subunit (LSU) > LSU processome > pre-60S ribosomal subunit nuclear assembly > assembly factor (NOP4) (2); Protein biosynthesis > ribosome biogenesis > large ribosomal subunit (LSU) > LSU processome > pre-60S ribosomal subunit nuclear assembly > assembly factor (NSA1) (1); Protein biosynthesis > ribosome biogenesis > large ribosomal subunit (LSU) > LSU processome > pre-60S ribosomal subunit nuclear assembly > assembly factor (RPF1) (1); Protein biosynthesis > ribosome biogenesis > large ribosomal subunit (LSU) > LSU processome > pre-60S ribosomal subunit nuclear assembly > assembly factor (EBP2) (1); Protein biosynthesis > ribosome biogenesis > large ribosomal subunit (LSU) > LSU processome > pre-60S ribosomal subunit nuclear assembly > assembly factor (NOP16) (1); Protein biosynthesis > ribosome biogenesis > large ribosomal subunit (LSU) > LSU processome > pre-60S ribosomal subunit nuclear assembly > assembly factor (NOP15) (1); Protein biosynthesis > ribosome biogenesis > large ribosomal subunit (LSU) > LSU processome > pre-60S ribosomal subunit nuclear assembly > assembly factor (SMO4) (1); Protein biosynthesis > ribosome biogenesis > large ribosomal subunit (LSU) > LSU processome > pre-60S ribosomal subunit nuclear assembly > regulatory GTPase (NUG1/NSN1) (1)
